Organism: Microlunatus parietis. Proteins placed by automatic annotation (unreviewed entries).

Sub-pathway: L-tryptophan from chorismate
Step 1 of 5: anthranilate synthase (EC 4.1.3.27). Genes: trpE (BKA15_000548, A0A7Y9I2U9)
  chorismate + L-glutamine = anthranilate + pyruvate + L-glutamate + H(+) [RHEA:21732]
Step 2 of 5: anthranilate phosphoribosyltransferase (EC 2.4.2.18). Genes: trpD (BKA15_006097, A0A7Y9IDZ1)
  N-(5-phospho-beta-D-ribosyl)anthranilate + diphosphate = 5-phospho-alpha-D-ribose 1-diphosphate + anthranilate [RHEA:11768]
Step 4 of 5: indole-3-glycerol-phosphate synthase (EC 4.1.1.48). Genes: trpC (BKA15_000545, A0A7Y9I3C0)
  1-(2-carboxyphenylamino)-1-deoxy-D-ribulose 5-phosphate + H(+) = (1S,2R)-1-C-(indol-3-yl)glycerol 3-phosphate + CO2 + H2O [RHEA:23476]
Step 5 of 5: tryptophan synthase (EC 4.2.1.20). Genes: trpB (BKA15_000544, A0A7Y9I2U8), trpA (BKA15_000543, A0A7Y9I3E9)
  (1S,2R)-1-C-(indol-3-yl)glycerol 3-phosphate + L-serine = D-glyceraldehyde 3-phosphate + L-tryptophan + H2O [RHEA:10532]

Pathway: L-tryptophan biosynthesis (amino-acid biosynthesis) in Microlunatus parietis.
